Organism: Geomonas paludis RG22, genome GCF_023221575.1 (Thermodesulfobacteriota); 16 of 20 orthologous groups of one pathway present.

- PurF, Glutamine phosphoribosylpyrophosphate amidotransferase (COG0034; EC 2.4.2.14): M1B72_RS10030 (WP_183346901.1, 475 aa)
  5-phospho-beta-D-ribosylamine + L-glutamate + diphosphate = 5-phospho-alpha-D-ribose 1-diphosphate + L-glutamine + H2O
- PurD, Phosphoribosylamine-glycine ligase (COG0151; EC 6.3.4.13): M1B72_RS03290 (WP_183350724.1, 423 aa)
  5-phospho-beta-D-ribosylamine + glycine + ATP = N(1)-(5-phospho-beta-D-ribosyl)glycinamide + ADP + phosphate + H(+)
- PurN, Folate-dependent phosphoribosylglycinamide formyltransferase (COG0299; EC 2.1.2.2): M1B72_RS09670 (WP_183346379.1, 204 aa)
  N(1)-(5-phospho-beta-D-ribosyl)glycinamide + (6R)-10-formyltetrahydrofolate = N(2)-formyl-N(1)-(5-phospho-beta-D-ribosyl)glycinamide + (6S)-5,6,7,8-tetrahydrofolate + H(+)
- PurT, Formate-dependent phosphoribosylglycinamide formyltransferase (COG0027; EC 2.1.2.-): M1B72_RS21515 (WP_183344433.1, 392 aa)
- PurL1, Phosphoribosylformylglycinamidine (FGAM) synthase, synthetase domain (COG0046; EC 6.3.5.3): M1B72_RS10020 (WP_183346317.1, 996 aa)
  N(2)-formyl-N(1)-(5-phospho-beta-D-ribosyl)glycinamide + L-glutamine + ATP + H2O = 2-formamido-N(1)-(5-O-phospho-beta-D-ribosyl)acetamidine + L-glutamate + ADP + phosphate + H(+)
- PurL2, Phosphoribosylformylglycinamidine (FGAM) synthase, glutamine amidotransferase domain (COG0047; EC 6.3.5.3): M1B72_RS10025 (WP_183346316.1, 274 aa)
  N(2)-formyl-N(1)-(5-phospho-beta-D-ribosyl)glycinamide + L-glutamine + ATP + H2O = 2-formamido-N(1)-(5-O-phospho-beta-D-ribosyl)acetamidine + L-glutamate + ADP + phosphate + H(+)
- PurS, Phosphoribosylformylglycinamidine (FGAM) synthase, PurS subunit (COG1828; EC 6.3.5.3): M1B72_RS10020 (WP_183346317.1, 996 aa)
  N(2)-formyl-N(1)-(5-phospho-beta-D-ribosyl)glycinamide + L-glutamine + ATP + H2O = 2-formamido-N(1)-(5-O-phospho-beta-D-ribosyl)acetamidine + L-glutamate + ADP + phosphate + H(+)
- PurM, Phosphoribosylaminoimidazole (AIR) synthetase (COG0150; EC 6.3.3.1): M1B72_RS09675 (WP_183346378.1, 348 aa)
  2-formamido-N(1)-(5-O-phospho-beta-D-ribosyl)acetamidine + ATP = 5-amino-1-(5-phospho-beta-D-ribosyl)imidazole + ADP + phosphate + H(+)
- PurE, Phosphoribosylcarboxyaminoimidazole (NCAIR) mutase (COG0041; EC 5.4.99.18): M1B72_RS03295 (WP_248646967.1, 168 aa)
  5-carboxyamino-1-(5-phospho-D-ribosyl)imidazole + H(+) = 5-amino-1-(5-phospho-D-ribosyl)imidazole-4-carboxylate
- PurC, Phosphoribosylaminoimidazole-succinocarboxamide (SAICAR) synthase (COG0152; EC 6.3.2.6): M1B72_RS12595 (WP_183347180.1, 296 aa)
  5-amino-1-(5-phospho-D-ribosyl)imidazole-4-carboxylate + L-aspartate + ATP = (2S)-2-[5-amino-1-(5-phospho-beta-D-ribosyl)imidazole-4-carboxamido]succinate + ADP + phosphate + 2 H(+)
- PurB, Adenylosuccinate lyase (COG0015; EC 4.3.2.2): M1B72_RS10010 (WP_183346319.1, 431 aa)
  (1) N(6)-(1,2-dicarboxyethyl)-AMP = fumarate + AMP. (2) (2S)-2-[5-amino-1-(5-phospho-beta-D-ribosyl)imidazole-4-carboxamido]succinate = 5-amino-1-(5-phospho-beta-D-ribosyl)imidazole-4-carboxamide + fumarate
- PurH, Phosphoribosylaminoimidazolecarboxamide formyltransferase (AICAR transformylase) (COG0138; EC 2.1.2.3): M1B72_RS03285 (WP_183350726.1, 520 aa)
  (6R)-10-formyltetrahydrofolate + 5-amino-1-(5-phospho-beta-D-ribosyl)imidazole-4-carboxamide = 5-formamido-1-(5-phospho-D-ribosyl)imidazole-4-carboxamide + (6S)-5,6,7,8-tetrahydrofolate
- PurA, Adenylosuccinate synthase (COG0104; EC 6.3.4.4): M1B72_RS18945 (WP_183345421.1, 432 aa)
  IMP + L-aspartate + GTP = N(6)-(1,2-dicarboxyethyl)-AMP + GDP + phosphate + 2 H(+)
- GuaB, IMP dehydrogenase/GMP reductase (COG0516; EC 1.1.1.205): M1B72_RS17855 (WP_183345836.1, 489 aa), M1B72_RS22050 (WP_248646820.1, 347 aa)
  IMP + NAD(+) + H2O = XMP + NADH + H(+)
- GuaA1, GMP synthase, glutamine amidotransferase domain (COG0518; EC 6.3.5.2): M1B72_RS07420 (WP_183346761.1, 228 aa), M1B72_RS17850 (WP_183345838.1, 516 aa)
  XMP + L-glutamine + ATP + H2O = GMP + L-glutamate + AMP + diphosphate + 2 H(+)
- GuaA2, GMP synthase, PP-ATPase domain/subunit (COG0519; EC 6.3.5.2): M1B72_RS17850 (WP_183345838.1, 516 aa)
  XMP + L-glutamine + ATP + H2O = GMP + L-glutamate + AMP + diphosphate + 2 H(+)
Not found in this genome: PurU (COG0788), PurK (COG0026), PurP (COG1759), PurO (COG3363)

Pathway or system: Purine biosynthesis.
